Biosynthesis of siderophore group nonribosomal peptides - Serratia ficaria
KEGG pathway sfj01053
Organism: Serratia ficaria (Prokaryotes > Bacteria > Enterobacteria > Serratia)
Projected from a reference pathway through KEGG orthologs, so not all of it need apply to this organism.
Class: Metabolism > Metabolism of terpenoids and polyketides

[Reactions]
- Chorismate <=> Isochorismate (R01717, EC 5.4.4.2). Catalysed by isochorismate synthase: entC_1 (SAMEA4384070_0305), entC_2 (SAMEA4384070_3254).
- Isochorismate => (2S,3S)-2,3-Dihydro-2,3-dihydroxybenzoate. Isochorismate + H2O <=> (2S,3S)-2,3-Dihydro-2,3-dihydroxybenzoate + Pyruvate (R03037, EC 3.3.2.1). Catalysed by bifunctional isochorismate lyase / aryl carrier protein: entB (SAMEA4384070_0307).
- (2S,3S)-2,3-Dihydro-2,3-dihydroxybenzoate => 2,3-Dihydroxybenzoate. (2S,3S)-2,3-Dihydro-2,3-dihydroxybenzoate + NAD+ <=> 2,3-Dihydroxybenzoate + NADH + H+ (R01505, EC 1.3.1.28). Catalysed by 2,3-dihydro-2,3-dihydroxybenzoate dehydrogenase: entA (SAMEA4384070_3253).
- 2,3-Dihydroxybenzoate => Enterochelin. 6 ATP + 3 2,3-Dihydroxybenzoate + 3 L-Serine <=> Enterochelin + 6 AMP + 6 Diphosphate (R07644, EC 6.3.2.14). Catalysed by bifunctional isochorismate lyase / aryl carrier protein: entB; enterobactin synthetase component D / holo-[acyl-carrier protein] synthase: SAMEA4384070_3255; 2,3-dihydroxybenzoate---[aryl-carrier protein] ligase: dhbE (SAMEA4384070_0306); L-serine---[L-seryl-carrier protein] ligase: dhbF_1 (SAMEA4384070_0294), entF (SAMEA4384070_0303).
